Clusters of the STRING functional association network
Organism: Drosophila melanogaster
Each line gives the genes, then the name.

Ctr1C, Ccs, Ctr1A, Atox1, ATP7 -> Copper ion transport
Mco3, Hsc20, CG30345, Fer2LCH, Fer1HCH, Tsf1 -> Mixed, incl. Ferritin complex, and Transferrin
NAAT1, MFS16, CG30394, mnd, CG4476, slif, Ntl, CG13794, Eaat1, dmGlut, gb, Cndp2, MFS15, CG13739, CG13743, Mal-A5, CG10804, List, GlyT, Eaat2, NaPi-III, CG43066, CG5348, CG14989, CG3349, tadr, CD98hc, CG1607, CG9864, MFS10, unc, yin, CG13795, Hdc, CG11400, JhI-21, lovit, CG10602 -> Mixed, incl. L-amino acid transport, and Neurotransmitter:sodium symporter activity
NAAT1, MFS16, mnd, slif, Ntl, Eaat1, dmGlut, gb, MFS15, CG13739, Mal-A5, CG10804, List, GlyT, Eaat2, NaPi-III, CG43066, CG5348, CG14989, CG3349, CD98hc, CG1607, CG9864, MFS10, yin, JhI-21 -> Mixed, incl. Neutral amino acid transport, and Amino acid transport across the plasma membrane
mnd, slif, Ntl, Eaat1, gb, Mal-A5, CG10804, List, GlyT, Eaat2, CG43066, CG3349, CD98hc, CG1607, yin, JhI-21 -> Neutral amino acid transport, and Amino acid/polyamine transporter I
mnd, slif, Eaat1, gb, Mal-A5, List, GlyT, Eaat2, CD98hc, CG1607, JhI-21 -> Amino acid import across plasma membrane, and Sodium:dicarboxylate symporter
mnd, slif, gb, Eaat2, CD98hc, JhI-21 -> Leucine transport, and Sodium:dicarboxylate symporter
lig, Usp10, alt, Capr, rin -> Dorsal/ventral axis specification, ovarian follicular epithelium, and NELF complex
NAAT1, MFS16, dmGlut, MFS15, CG13739, NaPi-III, CG5348, CG14989, CG9864, MFS10 -> Mixed, incl. Sodium:phosphate symporter activity, and Amino-acid transport
MFS16, dmGlut, MFS15, NaPi-III, MFS10 -> Sodium:phosphate symporter activity, and Phosphate ion transmembrane transporter activity
NAAT1, CG13739, CG5348, CG14989, CG9864 -> Mixed, incl. Amino-acid transport, and Sodium/Calcium exchangers
Cndp2, tadr, Hdc, lovit, CG10602 -> Histidine metabolism, and Sucrose transport
CG3156, Oatp58Dc, bw, CG1824, CG11655, CG32847, CG10948, Mdr65, CG10226, snsl, CG11147, nrv2, nrv1, CG7806, CG8141, CG5250, CG11703, CG11069, CG31121, snu, rdog, CG15096, Mdr50, Mdr49, Cyp9h1, CG13223, CG30344, CG8046, ABCD, Atpalpha, CG5789, MRP, anne, CG10019, CG11898, Mrp4, CG43070, CG9270, ABCA, CG7627, CG9444, nrv3, Irk1, E23, Irk2, CG34120, Irk3, CG33310, CG45062, osy, Oatp58Db, Sur -> ABC-type transporter activity, and Potassium ion import across plasma membrane
bw, CG1824, CG32847, Mdr65, CG10226, snsl, CG11147, nrv2, nrv1, CG7806, CG8141, CG5250, CG11703, CG11069, CG31121, snu, rdog, CG15096, Mdr50, Mdr49, Cyp9h1, CG13223, ABCD, Atpalpha, CG5789, anne, CG10019, CG11898, Mrp4, CG43070, CG9270, ABCA, CG7627, nrv3, Irk1, E23, Irk2, CG34120, Irk3, CG33310, CG45062, osy, Sur -> ATPase dependent transmembrane transport complex, and ABC transporter type 1, transmembrane domain
bw, CG1824, Mdr65, CG10226, snsl, CG11147, nrv2, nrv1, CG7806, CG5250, CG11703, CG11069, CG31121, snu, Mdr50, Mdr49, Cyp9h1, ABCD, Atpalpha, CG43070, ABCA, nrv3, E23, CG34120, CG33310, CG45062, osy -> ATPase dependent transmembrane transport complex, and ABC transporters in lipid homeostasis
Mdr65, CG10226, snsl, CG11147, nrv2, nrv1, CG5250, CG11703, snu, Mdr50, Mdr49, Atpalpha, CG43070, nrv3, CG33310, CG45062, osy -> ATPase dependent transmembrane transport complex
Mdr65, CG10226, nrv2, nrv1, CG11703, Mdr50, Mdr49, Atpalpha, nrv3, CG33310, CG45062 -> ATPase dependent transmembrane transport complex
Mdr65, CG10226, nrv2, nrv1, Atpalpha -> Sodium/potassium transport, and ABC-type xenobiotic transporter activity
bw, CG7806, CG11069, CG31121, ABCD, ABCA -> ABC transporters in lipid homeostasis
Pop1, scu, Pop5, AGO2, Tsen54, Pop4, r2d2, loqs, Dcr-1, Rpp14b, pasha, Rpp25, rswl, Dcr-2, trsn, Tsen15, drosha, Rpp14a, Tsen2, Tsen34, mldr, AGO1, Rpp30, Rpp20, Rpp21, Trax -> Endoribonuclease complex
CG32847, CG8141, rdog, CG5789, anne, CG11898, CG9270, CG7627, Irk1, Irk2, Irk3, Sur -> ATP sensitive Potassium channels, and ABC transporter C family, six-transmembrane helical domain 1
CG32847, CG8141, rdog, CG5789, anne, CG11898, CG7627 -> ABC transporter C family, six-transmembrane helical domain 1, and E3 ubiquitin-protein ligase RNF5/RNF185-like
Pop1, scu, Pop5, AGO2, Pop4, r2d2, loqs, Dcr-1, Rpp14b, pasha, Rpp25, rswl, Dcr-2, drosha, Rpp14a, mldr, AGO1, Rpp30, Rpp20, Rpp21 -> Endoribonuclease complex
CG9270, Irk1, Irk2, Irk3, Sur -> ATP sensitive Potassium channels
Oatp58Dc, CG30344, CG8046, MRP, CG9444, Oatp58Db -> Excretion, and POT family
r2d2, loqs, Dcr-1, pasha, Dcr-2, drosha, AGO1 -> RISC-loading complex, and Microprocessor complex
CG18661, Lectin-galC1, lectin-37Da, Atet, Try29F -> Mixed, incl. Hemagglutinin, and Induction of bacterial agglutination
yellow-d, yellow-d2, CG15020, Tango10, CG32198, CG6321, galectin, Zir, CG11377, CG4822, CG13694, CG33056, NimB2, dpr15, yellow-f2, yellow-f, yellow-e, cysu, e, CG31323, AstA-R2, SmydA-1, CG8531, CG8485, CG8839, Pxd, AANAT1, CG3164, Ets96B, CG33635, CG14331, CG32944, stw, CG8547, CG42399, ovm, CG31975, PPO3, CG11374, CG31974, Lip4, Orct2, grsm, Cad88C, SK -> Mostly uncharacterized, incl. Major royal jelly protein, and Galactoside binding
yellow-d, yellow-d2, CG15020, CG32198, CG33056, NimB2, dpr15, yellow-f2, yellow-f, yellow-e, cysu, e, CG31323, AstA-R2, CG8839, Pxd, AANAT1, CG14331, stw, PPO3, CG31974, grsm, Cad88C -> Mixed, incl. Major royal jelly protein, and Tyrosinase activity
yellow-d, yellow-d2, CG15020, yellow-f2, yellow-f, yellow-e, e, CG8839, Pxd, AANAT1, stw, PPO3, CG31974, Cad88C -> Mixed, incl. Major royal jelly protein, and Tyrosinase activity
yellow-d, yellow-e, e, AANAT1, stw -> Mixed, incl. Acyl carrier activity, and Multicopper oxidases, conserved site
yellow-d2, CG15020, CG8839, Pxd, CG31974, Cad88C -> Mixed, incl. Peptide cross-linking, and Zona pellucida, ZP-C domain
CG33056, NimB2, dpr15, AstA-R2, grsm -> Mixed, incl. Leukotriene receptors, and Purine nucleoside binding
Tango10, CG6321, galectin, Zir, CG11377, CG4822, CG13694, SmydA-1, CG8531, CG8485, CG3164, Ets96B, CG33635, CG32944, CG8547, CG42399, ovm, CG31975, CG11374, Lip4, Orct2, SK -> Mostly uncharacterized, incl. Galactoside binding, and HDL remodeling
galectin, CG11377, CG4822, CG13694, SmydA-1, CG8531, CG8485, CG3164, CG33635, CG8547, CG42399, ovm, CG31975, CG11374 -> Mixed, incl. Galactoside binding, and HDL remodeling
CG11377, CG13694, CG3164, ovm, CG31975, CG11374 -> Mixed, incl. Galactoside binding, and Furin-like repeat
CG6321, Ets96B, CG32944, Lip4, Orct2, SK -> Mixed, incl. Calcium-activated potassium channel activity, and Startle response
CG6978, MFS1, CG30265, CG2811, hog, CG7888, CG3036, CG4210, Nep7, CG7912, PH4alphaPV, CG2003, CG10444, Cyp12b2, MFS14, CG8613, CG6553, CG17672, CG18788, Jabba, CG7091, CG12490, LManI, CG43773, CG31259, CG7881 -> Mixed, incl. Major facilitator superfamily, and Gamma-glutamylaminecyclotransferase
MFS1, CG2811, CG4210, Nep7, PH4alphaPV, CG10444, Cyp12b2, MFS14, CG8613, CG6553, CG17672, Jabba, LManI, CG43773, CG31259 -> Mostly uncharacterized, incl. Gamma-glutamylaminecyclotransferase, and Transmembrane protein 135, N-terminal domain
MFS1, Nep7, CG17672, LManI, CG43773, CG31259 -> Mixed, incl. Transmembrane protein 135, N-terminal domain, and Lysosomal oligosaccharide catabolism
